Glycolysis/gluconeogenesis in Coprococcus eutactus ERR1204040
Subsystem of AGORA2 Coprococcus eutactus ERR1204040, a genome-scale metabolic model of Coprococcus eutactus ERR1204040, version 2.01. It holds 28 reactions and 24 genes.

1. 6-phospho-beta-glucosidase, EC 3.2.1.86
   H2O + Salicin 6-phosphate → 2-(Hydroxymethyl)phenol + D-Glucose 6-phosphate  (cytosol)
   Genes: ERR1204040.contigs.RAST.CDS.592 or ERR1204040.contigs.RAST.CDS.1810

2. alpha-D-Glucose 6-phosphate ketol-isomerase, EC 5.3.1.9
   D-Glucose 6-phosphate ⇌ beta-D-glucose 6-phosphate  (cytosol)
   Genes: ERR1204040.contigs.RAST.CDS.2312

3. beta-D-Glucose 6-phosphate ketol-isomerase, EC 5.3.1.9
   beta-D-glucose 6-phosphate ⇌ D-Fructose 6-phosphate  (cytosol)
   Genes: ERR1204040.contigs.RAST.CDS.2312

4. Phosphofructokinase, EC 2.7.1.11
   ATP + D-Fructose 6-phosphate → ADP + D-Fructose 1,6-bisphosphate + H+  (cytosol)
   Genes: ERR1204040.contigs.RAST.CDS.2116 or ERR1204040.contigs.RAST.CDS.1395 or ERR1204040.contigs.RAST.CDS.1125

5. Fructose-Bisphosphate Aldolase, EC 4.1.2.13
   D-Fructose 1,6-bisphosphate ⇌ Dihydroxyacetone phosphate + Glyceraldehyde 3-phosphate  (cytosol)
   Genes: ERR1204040.contigs.RAST.CDS.1952

6. Triose-Phosphate Isomerase, EC 5.3.1.1
   Dihydroxyacetone phosphate ⇌ Glyceraldehyde 3-phosphate  (cytosol)
   Genes: ERR1204040.contigs.RAST.CDS.2579

7. Glyceraldehyde-3-Phosphate Dehydrogenase, EC 1.2.1.12, 1.2.1.59
   Glyceraldehyde 3-phosphate + NAD+ + phosphate ⇌ 3-Phospho-D-glyceroyl phosphate + H+ + NADH  (cytosol)
   Genes: ERR1204040.contigs.RAST.CDS.2581

8. Acylphosphatase, EC 3.6.1.7
   3-Phospho-D-glyceroyl phosphate + H2O → 3-Phospho-D-glycerate + H+ + phosphate  (cytosol)
   Genes: ERR1204040.contigs.RAST.CDS.695

9. Phosphoglycerate Kinase, EC 2.7.2.3
   3-Phospho-D-glycerate + ATP ⇌ 3-Phospho-D-glyceroyl phosphate + ADP  (cytosol)
   Genes: ERR1204040.contigs.RAST.CDS.2580

10. Phosphoglycerate Mutase, EC 5.4.2.1, 5.4.2.11, 5.4.2.12
   D-Glycerate 2-phosphate ⇌ 3-Phospho-D-glycerate  (cytosol)
   Genes: ERR1204040.contigs.RAST.CDS.209 or ERR1204040.contigs.RAST.CDS.2575

11. Glucose-6-Phosphate Isomerase, EC 5.3.1.9
   D-Glucose 6-phosphate ⇌ D-Fructose 6-phosphate  (cytosol)
   Genes: ERR1204040.contigs.RAST.CDS.2312

12. phosphoglucomutase, EC 5.4.2.2
   beta D-Glucose 1-phosphate ⇌ beta-D-glucose 6-phosphate  (cytosol)
   Genes: ERR1204040.contigs.RAST.CDS.1430

13. Phosphoglucomutase, EC 5.4.2.2, 5.4.2.5, 5.4.2.8
   D-Glucose 1-phosphate ⇌ D-Glucose 6-phosphate  (cytosol)

14. Salicin 6 phosphate glucohydrolase, EC 3.2.1.86
   H2O + Salicin 6-phosphate → 2-(Hydroxymethyl)phenol + beta-D-glucose 6-phosphate  (cytosol)
   Genes: ERR1204040.contigs.RAST.CDS.592 or ERR1204040.contigs.RAST.CDS.1810

15. Arbutin 6-phosphate glucohydrolase, EC 3.2.1.86
   Arbutin 6-phosphate + H2O → D-Glucose 6-phosphate + Hydroquinone  (cytosol)
   Genes: ERR1204040.contigs.RAST.CDS.592 or ERR1204040.contigs.RAST.CDS.1810

16. Arbutin 6-phosphate glucohydrolase, EC 3.2.1.86
   Arbutin 6-phosphate + H2O → beta-D-glucose 6-phosphate + Hydroquinone  (cytosol)
   Genes: ERR1204040.contigs.RAST.CDS.1810 or ERR1204040.contigs.RAST.CDS.592

17. alcohol dehydrogenase (ethanol), EC 1.1.1.1, 1.1.1.71
   Ethanol + NAD+ ⇌ Acetaldehyde + H+ + NADH  (cytosol)
   Genes: ERR1204040.contigs.RAST.CDS.2554

18. 6-phospho-beta-glucosidase, EC 3.2.1.86
   6-Phospho-beta-D-glucosyl-(1,4)-D-glucose + H2O → D-Glucose 6-phosphate + D-glucose  (cytosol)
   Genes: ERR1204040.contigs.RAST.CDS.1810 or ERR1204040.contigs.RAST.CDS.592

19. Hexokinase (D-Glucose:ATP), EC 2.7.1.1, 2.7.1.2
   ATP + D-glucose → ADP + D-Glucose 6-phosphate + H+  (cytosol)
   Genes: ERR1204040.contigs.RAST.CDS.1481

20. Enolase, EC 4.2.1.11
   D-Glycerate 2-phosphate ⇌ H2O + Phosphoenolpyruvate  (cytosol)
   Genes: ERR1204040.contigs.RAST.CDS.1139

21. Pyruvate Kinase, EC 2.7.1.40
   ADP + H+ + Phosphoenolpyruvate → ATP + Pyruvate  (cytosol)
   Genes: ERR1204040.contigs.RAST.CDS.1291

22. L-Lactate Dehydrogenase, EC 1.1.1.27
   L-lactate + NAD+ ⇌ H+ + NADH + Pyruvate  (cytosol)
   Genes: ERR1204040.contigs.RAST.CDS.108

23. Pyruvate,phosphate dikinase., EC 2.7.9.1
   ATP + phosphate + Pyruvate → AMP + H+ + Phosphoenolpyruvate + Diphosphate  (cytosol)
   Genes: ERR1204040.contigs.RAST.CDS.2679

24. phosphoenolpyruvate synthase, EC 2.7.9.2
   ATP + H2O + Pyruvate → AMP + 2 H+ + Phosphoenolpyruvate + phosphate  (cytosol)
   Genes: ERR1204040.contigs.RAST.CDS.1788

25. fructose-1-phosphate kinase, EC 2.7.1.56
   ATP + D-Fructose 1-phosphate → ADP + D-Fructose 1,6-bisphosphate + H+  (cytosol)
   Genes: ERR1204040.contigs.RAST.CDS.578 and unknown gene

26. glucose-1-phosphate adenylyltransferase, EC 2.7.7.27
   ATP + D-Glucose 1-phosphate + H+ → ADP alpha-D-glucoside(2-) + Diphosphate  (cytosol)
   Genes: unknown gene and (ERR1204040.contigs.RAST.CDS.223 or ERR1204040.contigs.RAST.CDS.224)

27. ATPD-glucose 6-phosphotransferase, EC 2.7.1.1
   ATP + beta D-glucose → ADP + beta-D-glucose 6-phosphate + H+  (cytosol)
   Genes: ERR1204040.contigs.RAST.CDS.1481

28. Phosphofructokinase, EC 2.7.1.11
   ATP + D-Tagatose 6-phosphate → ADP + H+ + D-Tagatose 1,6-biphosphate  (cytosol)
   Genes: (unknown gene and ERR1204040.contigs.RAST.CDS.578) or (ERR1204040.contigs.RAST.CDS.1125 or ERR1204040.contigs.RAST.CDS.1395 or ERR1204040.contigs.RAST.CDS.2116)